A KEGG organism pathway
Organism: Jatrophihabitans sp. GAS493 (Prokaryotes > Bacteria > Actinomycetota > Jatrophihabitans)
Derived from the reference map by orthology, which does not show that the pathway is active here.
Only part of this genome's gene assignments is listed here.

Reactions:
2-Phosphoglycolate => Glycolate. 2-Phosphoglycolate + H2O <=> Glycolate + Orthophosphate (R01334, EC 3.1.3.18). Catalysed by phosphoglycolate phosphatase: SAMN05892883_2649.
2-Oxoglutarate + Glyoxylate => 2-Hydroxy-3-oxoadipate. 2-Hydroxy-3-oxoadipate + CO2 <=> 2-Oxoglutarate + Glyoxylate (R00474, EC 2.2.1.5). Catalysed by multifunctional 2-oxoglutarate metabolism enzyme: SAMN05892883_2555.
Hydroxypyruvate <=> 2-Hydroxy-3-oxopropanoate (R01394, EC 5.3.1.22). Catalysed by hydroxypyruvate isomerase: SAMN05892883_3057.

The pathway described above: Glyoxylate and dicarboxylate metabolism - Jatrophihabitans sp. GAS493
KEGG pathway jat00630
Class: Metabolism > Carbohydrate metabolism
